Organism: Zea mays
Source: MapMan bin assignment (PLAZA 5.0)

Genes assigned to this bin (2):
- LOC100272982 (anthocyaninless 4)
- A1 (Dihydroflavonol 4-reductase)

MapMan bin: Secondary metabolism > phenolics > flavonoid biosynthesis > anthocyanidins > dihydroflavonol 4-reductase
Identifier: 9.2.2.10.1
Parent bin: Secondary metabolism > phenolics > flavonoid biosynthesis > anthocyanidins
